A KEGG organism pathway
Organism: Symbiopectobacterium purcellii (Prokaryotes > Bacteria > Enterobacteria > Symbiopectobacterium)
The steps and any description are KEGG's general ones. This genome's genes are matched to them by orthology.

Interactions and regulation (reference wiring, genes placed by orthology)
* Key: -> activation, -| inhibition, => induced expression, =| repressed expression, --- binding, -+- dissociation, ..> indirect effect, -/- lost interaction, ... state change.
* Sulfate/Thiosulfate is linked to the complex of K6K13_15615 [cysA] + cysW + cysT (relation type not given)
* Orthophosphate is linked to the complex of pstB + pstA + pstC/K6K13_14880 [pstC] + pstS/K6K13_18560 [pstS] (relation type not given)
* L-Lysine/L-Arginine/L-Ornithine is linked to the complex of K6K13_09780 [argT] + K6K13_14110 [hisQ] + K6K13_14105 [hisM] + hisP (relation type not given)
* L-Glutamine is linked to the complex of glnQ + glnP + glnH (relation type not given)
* L-Histidine is linked to the complex of hisP + K6K13_14110 [hisQ] + K6K13_14105 [hisM] + K6K13_14115 [hisJ] (relation type not given)
* Alkanesulfonate is linked to the complex of K6K13_01805 [ssuB] + K6K13_01810 [ssuC] + K6K13_01830 [ssuA] (relation type not given)
* L-Arginine is linked to the complex of artP + artQ + artM + artJ (relation type not given)
* L-Glutamate/L-Aspartate is linked to the complex of K6K13_06185 [gltL] + K6K13_06195 [gltJ] + gltK + K6K13_06200 [gltI] (relation type not given)
* Octopine/Nopaline is linked to the complex of K6K13_21555 [occP] + K6K13_21545 [occQ] + K6K13_21550 [occM] + K6K13_21560 [occT] (relation type not given)
* Spermidine/Putrescine is linked to the complex of potA + potB + potC + potD (relation type not given)
* Thiamine is linked to the complex of thiQ + thiP + thiB (relation type not given)
* Fe3+ is linked to the complex of fbpC group (fbpC, K6K13_13060 [afuC], K6K13_15795 [afuC], K6K13_16390 [afuC], K6K13_01790 [afuC], K6K13_07430 [afuC]) + K6K13_15800 [afuB] group (K6K13_15800 [afuB], K6K13_16385 [afuB], K6K13_20890 [afuB], K6K13_01795 [afuB]) + K6K13_13055 [afuA] group (K6K13_13055 [afuA], K6K13_16380 [afuA], K6K13_20885 [afuA], K6K13_01785 [afuA]) (relation type not given)
* Molybdate is linked to the complex of modF + modC/K6K13_01740 [modC] + modB/K6K13_01745 [modB] + modA/K6K13_14610 [modA] (relation type not given)
* L-Cystine is linked to the complex of K6K13_00980 [tcyB] + K6K13_00985 [tcyA] (relation type not given)
* L-Amino acid is linked to the complex of K6K13_00960 [aapP] + K6K13_00965 [aapM] + K6K13_00970 [aapQ] + K6K13_00975 [aapJ] (relation type not given)
* Lipoprotein is linked to the complex of lolD + lolE/lolC (relation type not given)
* Putrescine is linked to the complex of potI + potG + potF (relation type not given)
* S-Methyl-L-cysteine is linked to the complex of K6K13_22150 [yxeO] + K6K13_22155 [yxeN] + K6K13_22160 [yxeM]/K6K13_22180 [yxeM] (relation type not given)
* Lipopolysaccharide is linked to the complex of lptB + lptG + lptF (relation type not given)
* Betaine/Choline/L-Proline is linked to the complex of proV + proW + proX (relation type not given)
* L-Valine/L-Leucine/L-Isoleucine is linked to the complex of livF/K6K13_18085 [livF] + livG/K6K13_18090 [livG] + K6K13_18095 [livM]/K6K13_00545 [livM] + livH/K6K13_18100 [livH] + K6K13_18105 [livK]/K6K13_00535 [livK] (relation type not given)
* D-Methionine is linked to the complex of metN group (metN, K6K13_09510 [metN], K6K13_05275 [metN], K6K13_08550 [metN]) + K6K13_09515 [metI] group (K6K13_09515 [metI], K6K13_16800 [metI], K6K13_05280 [metI], K6K13_08555 [metI]) + K6K13_09525 [metQ] group (K6K13_09525 [metQ], K6K13_16805 [metQ], K6K13_05270 [metQ], K6K13_08545 [metQ]) (relation type not given)
* Pectate/D-Galacturonate is linked to the complex of ugpC + K6K13_10750 [togN]/K6K13_05430 [togN] + K6K13_10745 [togM] + K6K13_17340 [togB]/K6K13_20425 [togB]/K6K13_05420 [togB] (relation type not given)
* Oligopeptide is linked to the complex of oppF + oppD + oppC + oppB (relation type not given)
* Dipeptide/Heme/5-Aminolevulinate is linked to the complex of K6K13_00220 [dppF] + dppD + dppC + dppB + K6K13_00200 [dppA] (relation type not given)
* Glutathione is linked to the complex of K6K13_20285 [gsiA]/K6K13_07665 [gsiA] + gsiD/K6K13_20300 [gsiD] + gsiC/K6K13_20295 [gsiC] + K6K13_20290 [gsiB] (relation type not given)
* Nickel(2+) is linked to the complex of K6K13_01900 [nikE] + K6K13_01895 [nikD] + K6K13_21935 [nikC] + K6K13_21940 [nikB] + nikA (relation type not given)
* Phospholipid is linked to the complex of mlaF + mlaE + mlaC + mlaD + mlaB (relation type not given)
* Vitamin B12 is linked to the complex of btuD + btuC + btuF (relation type not given)
* Fe(III)hydroxamate is linked to the complex of fhuD + fhuB + fhuC (relation type not given)
* Zinc cation is linked to the complex of znuC + znuB (relation type not given)
* Fe2+/Manganese is linked to the complex of K6K13_10705 [sitB] + K6K13_10715 [sitD] + yfeC + K6K13_10700 [sitA] (relation type not given)
* L-Arabinose is linked to the complex of araG + araH + K6K13_10110 [araF] (relation type not given)
* D-Xylose is linked to the complex of K6K13_20470 [xylG] + K6K13_20465 [xylH] + xylF (relation type not given)
* AI-2/D-Ribose/D-Xylose is linked to the complex of rbsA + rbsC + rbsB (relation type not given)
* D-Galactofuranose is linked to the complex of K6K13_22390 [ytfQ] + yjfF/K6K13_22380 [ytfT] (relation type not given)
* sn-Glycerol 3-phosphate is linked to the complex of K6K13_00620 [ugpC] + ugpE + ugpA + ugpB (relation type not given)

Genes
* K6K13_15630: sulfate ABC transporter substrate-binding protein [K23163]
* cysT (K6K13_15625): sulfate ABC transporter permease subunit CysT [K02046]
* cysW (K6K13_15620): sulfate ABC transporter permease subunit CysW [K02047]
* K6K13_15615: sulfate ABC transporter ATP-binding protein [K02045; EC 7.3.2.3]
* K6K13_01830: ABC transporter substrate-binding protein [K15553]
* K6K13_01810: ABC transporter permease [K15554]
* K6K13_01805: ABC transporter ATP-binding protein [K15555; EC 7.6.2.14]
* K6K13_14610: molybdate ABC transporter substrate-binding protein [K02020]
* modA (K6K13_01750): molybdate ABC transporter substrate-binding protein [K02020]
* modA (K6K13_06650): molybdate ABC transporter substrate-binding protein [K02020]
* K6K13_01745: ABC transporter permease [K02018]
* modB (K6K13_06655): molybdate ABC transporter permease subunit [K02018]
* K6K13_01740: ATP-binding cassette domain-containing protein [K02017; EC 7.3.2.5]
* modC (K6K13_06660): molybdenum ABC transporter ATP-binding protein ModC [K02017; EC 7.3.2.5]
* modF (K6K13_06635): molybdate ABC transporter ATP-binding protein ModF [K05776]
* K6K13_13055: ABC transporter substrate-binding protein [K02012]
* K6K13_16380: Fe(3+) ABC transporter substrate-binding protein [K02012]
* K6K13_20885: ABC transporter substrate-binding protein [K02012]
* K6K13_01785: ABC transporter substrate-binding protein [K02012]
* K6K13_15800: iron ABC transporter permease [K02011]
* K6K13_16385: iron ABC transporter permease [K02011]
* K6K13_20890: iron ABC transporter permease [K02011]
* K6K13_01795: ABC transporter permease subunit [K02011]
* K6K13_13060: ABC transporter ATP-binding protein [K02010; EC 7.2.2.7]
* K6K13_15795: ABC transporter ATP-binding protein [K02010; EC 7.2.2.7]
* K6K13_16390: ABC transporter ATP-binding protein [K02010; EC 7.2.2.7]
* fbpC (K6K13_20895): ferric ABC transporter ATP-binding protein [K02010; EC 7.2.2.7]
* K6K13_01790: ABC transporter ATP-binding protein [K02010; EC 7.2.2.7]
* K6K13_07430: ABC transporter ATP-binding protein [K02010; EC 7.2.2.7]
* thiB (K6K13_18045): thiamine ABC transporter substrate binding subunit [K02064]
* thiP (K6K13_18050): thiamine/thiamine pyrophosphate ABC transporter permease ThiP [K02063]
* thiQ (K6K13_18055): thiamine ABC transporter ATP-binding protein ThiQ [K02062; EC 7.6.2.15]
* potD (K6K13_11370): spermidine/putrescine ABC transporter substrate-binding protein PotD [K11069]
* potC (K6K13_11365): spermidine/putrescine ABC transporter permease PotC [K11070]
* potB (K6K13_11360): spermidine/putrescine ABC transporter permease PotB [K11071]
* potA (K6K13_11355): spermidine/putrescine ABC transporter ATP-binding protein PotA [K11072; EC 7.6.2.11]
* potF (K6K13_08600): spermidine/putrescine ABC transporter substrate-binding protein PotF [K11073]
* potI (K6K13_08615): putrescine ABC transporter permease PotI [K11074]
* potG (K6K13_08605): putrescine ABC transporter ATP-binding subunit PotG [K11076; EC 7.6.2.16]
* proX (K6K13_16685): glycine betaine/L-proline ABC transporter substrate-binding protein ProX [K02002]
* proW (K6K13_16680): glycine betaine/L-proline ABC transporter permease ProW [K02001]
* proV (K6K13_16675): glycine betaine/L-proline ABC transporter ATP-binding protein ProV [K02000; EC 7.6.2.9]
* K6K13_17340: ABC transporter substrate-binding protein [K10192]
* K6K13_20425: ABC transporter substrate-binding protein [K10192]
* K6K13_05420: ABC transporter substrate-binding protein [K10192]
* K6K13_10745: sugar ABC transporter permease [K10193]
* K6K13_10750: carbohydrate ABC transporter permease [K10194]
* K6K13_05430: carbohydrate ABC transporter permease [K10194]
* ugpC (K6K13_10755): sn-glycerol-3-phosphate ABC transporter ATP-binding protein UgpC [K10195]
* ugpC (K6K13_05435): sn-glycerol-3-phosphate ABC transporter ATP-binding protein UgpC [K10195]
* mlaC (K6K13_01315): phospholipid-binding protein MlaC [K07323]
* mlaD (K6K13_01310): outer membrane lipid asymmetry maintenance protein MlaD [K02067]
* mlaE (K6K13_01305): lipid asymmetry maintenance ABC transporter permease subunit MlaE [K02066]
* mlaB (K6K13_01320): lipid asymmetry maintenance protein MlaB [K07122]
* mlaF (K6K13_01300): phospholipid ABC transporter ATP-binding protein MlaF [K02065]
* rbsB (K6K13_22640): ribose ABC transporter substrate-binding protein RbsB [K10439]
* rbsC (K6K13_22645): ribose ABC transporter permease [K10440]
* rbsA (K6K13_22650): ribose ABC transporter ATP-binding protein RbsA [K10441; EC 7.5.2.7]
* rbsD (K6K13_22655): D-ribose pyranase [K06726; EC 5.4.99.62]
* K6K13_10110: arabinose ABC transporter substrate-binding protein [K10537]
* araH (K6K13_10100): L-arabinose ABC transporter permease AraH [K10538]
* araG (K6K13_10105): L-arabinose ABC transporter ATP-binding protein AraG [K10539; EC 7.5.2.12]
* K6K13_22390: ABC transporter substrate-binding protein [K23508]
* yjfF (K6K13_22375): sugar ABC transporter permease YjfF [K23509]
* K6K13_22380: ABC transporter permease [K23509]
* xylF (K6K13_20475): D-xylose ABC transporter substrate-binding protein [K10543]
* K6K13_20465: sugar ABC transporter permease [K10544]
* K6K13_20470: xylose ABC transporter ATP-binding protein [K10545; EC 7.5.2.10]
* ugpB (K6K13_00605): sn-glycerol-3-phosphate ABC transporter substrate-binding protein UgpB [K05813]
* ugpA (K6K13_00610): sn-glycerol-3-phosphate ABC transporter permease UgpA [K05814]
* ugpE (K6K13_00615): sn-glycerol-3-phosphate ABC transporter permease UgpE [K05815]
* K6K13_00620: sn-glycerol-3-phosphate import ATP-binding protein UgpC [K05816; EC 7.6.2.10]
* K6K13_18560: phosphate ABC transporter substrate-binding protein [K02040]
* pstS (K6K13_22870): phosphate ABC transporter substrate-binding protein PstS [K02040]
* K6K13_14880: ABC transporter permease subunit [K02037]
* pstC (K6K13_22875): phosphate ABC transporter permease PstC [K02037]
* pstA (K6K13_14875): phosphate ABC transporter permease PstA [K02038]
* pstA (K6K13_22880): phosphate ABC transporter permease PstA [K02038]
* pstB (K6K13_14870): phosphate ABC transporter ATP-binding protein PstB [K02036; EC 7.3.2.1]
* pstB (K6K13_22885): phosphate ABC transporter ATP-binding protein PstB [K02036; EC 7.3.2.1]
* K6K13_09780: transporter substrate-binding domain-containing protein [K10013]
* K6K13_14105: ABC transporter permease [K10015]
* K6K13_14110: histidine ABC transporter permease HisQ [K10016]
* hisP (K6K13_14100): histidine ABC transporter ATP-binding protein HisP [K10017; EC 7.4.2.1]
* K6K13_14115: lysine/arginine/ornithine ABC transporter substrate-binding protein [K10014]
* glnH (K6K13_07950): glutamine ABC transporter substrate-binding protein GlnH [K10036]
* glnP (K6K13_07945): glutamine ABC transporter permease GlnP [K10037]
* glnQ (K6K13_07940): glutamine ABC transporter ATP-binding protein GlnQ [K10038; EC 7.4.2.1]
* artJ (K6K13_08630): arginine ABC transporter substrate-binding protein [K09996]
* artJ (K6K13_08645): arginine ABC transporter substrate-binding protein [K09997]
* artM (K6K13_08635): arginine ABC transporter permease ArtM [K09998]
* artQ (K6K13_08640): arginine ABC transporter permease ArtQ [K09999]
* artP (K6K13_08650): arginine ABC transporter ATP-binding protein ArtP [K10000; EC 7.4.2.1]
* K6K13_06200: amino acid ABC transporter substrate-binding protein [K10001]
* gltK (K6K13_06190): glutamate/aspartate ABC transporter permease GltK [K10002]
* K6K13_06195: amino acid ABC transporter permease [K10003]
* K6K13_06185: amino acid ABC transporter ATP-binding protein [K10004; EC 7.4.2.1]
* K6K13_21560: transporter substrate-binding domain-containing protein [K10018]
* K6K13_21550: ABC transporter permease [K10019]
* K6K13_21545: ABC transporter permease subunit [K10020]
* K6K13_21555: ATP-binding cassette domain-containing protein [K10021; EC 7.4.2.1]
* K6K13_00975: amino acid ABC transporter substrate-binding protein [K09969]
* K6K13_00970: amino acid ABC transporter permease [K09970]
* K6K13_00965: amino acid ABC transporter permease [K09971]
* K6K13_00960: amino acid ABC transporter ATP-binding protein [K09972; EC 7.4.2.1]
* K6K13_00985: amino acid ABC transporter substrate-binding protein [K02424]
* K6K13_00980: amino acid ABC transporter permease [K10009]
* K6K13_22160: amino acid ABC transporter substrate-binding protein [K16961]
* K6K13_22180: amino acid ABC transporter substrate-binding protein [K16961]
* K6K13_22155: amino acid ABC transporter permease [K16962]
* K6K13_22150: amino acid ABC transporter ATP-binding protein [K16963]
* K6K13_18105: ABC transporter substrate-binding protein [K01999]
* K6K13_00535: branched-chain amino acid ABC transporter substrate-binding protein [K01999]
* K6K13_18100: branched-chain amino acid ABC transporter permease [K01997]
* livH (K6K13_00540): high-affinity branched-chain amino acid ABC transporter permease LivH [K01997]
* K6K13_18095: branched-chain amino acid ABC transporter permease [K01998]
* K6K13_00545: high-affinity branched-chain amino acid ABC transporter permease LivM [K01998]
* K6K13_18090: ABC transporter ATP-binding protein [K01995]
* livG (K6K13_00550): high-affinity branched-chain amino acid ABC transporter ATP-binding protein LivG [K01995]
* K6K13_18085: ABC transporter ATP-binding protein [K01996]
* livF (K6K13_00555): high-affinity branched-chain amino acid ABC transporter ATP-binding protein LivF [K01996]
* K6K13_09525: metal ABC transporter substrate-binding protein [K02073]
* K6K13_16805: MetQ/NlpA family lipoprotein [K02073]
* K6K13_05270: MetQ/NlpA family ABC transporter substrate-binding protein [K02073]
* K6K13_08545: metal ABC transporter substrate-binding protein [K02073]
* K6K13_09515: ABC transporter permease [K02072]
* K6K13_16800: methionine ABC transporter permease MetI [K02072]
* K6K13_05280: ABC transporter permease [K02072]
* K6K13_08555: ABC transporter permease [K02072]
* K6K13_09510: methionine ABC transporter ATP-binding protein [K02071]
* metN (K6K13_16795): methionine ABC transporter ATP-binding protein MetN [K02071]
* K6K13_05275: ATP-binding cassette domain-containing protein [K02071]
* K6K13_08550: methionine ABC transporter ATP-binding protein [K02071]
* oppB (K6K13_10325): oligopeptide ABC transporter permease OppB [K15581]
* oppC (K6K13_10320): oligopeptide ABC transporter permease OppC [K15582]
* oppD (K6K13_10315): oligopeptide ABC transporter ATP-binding protein OppD [K15583]
* oppF (K6K13_10310): murein tripeptide/oligopeptide ABC transporter ATP binding protein OppF [K10823]
* K6K13_00200: ABC transporter substrate-binding protein [K12368]
* dppB (K6K13_00205): dipeptide ABC transporter permease DppB [K12369]
* dppC (K6K13_00210): dipeptide ABC transporter permease DppC [K12370]
* dppD (K6K13_00215): dipeptide ABC transporter ATP-binding protein [K12371]
* K6K13_00220: ABC transporter ATP-binding protein [K12372]
* sapA (K6K13_09145): peptide ABC transporter substrate-binding protein SapA [K19226]
* sapB (K6K13_09140): putrescine ABC transporter permease SapB [K19227]
* sapC (K6K13_09130): peptide ABC transporter permease SapC [K19228]
* sapD (K6K13_09125): peptide ABC transporter ATP-binding protein SapD [K19229]
* sapF (K6K13_09120): peptide ABC transporter ATP-binding protein SapF [K19230]
* nikA (K6K13_21945): nickel ABC transporter substrate-binding protein [K15584]
* K6K13_21940: ABC transporter permease subunit [K15585]
* K6K13_21935: ABC transporter permease subunit [K15586]
* K6K13_01895: ABC transporter ATP-binding protein [K15587; EC 7.2.2.11]
* K6K13_01900: dipeptide/oligopeptide/nickel ABC transporter ATP-binding protein [K10824; EC 7.2.2.11]
* K6K13_20290: glutathione ABC transporter substrate-binding protein [K13889]
* K6K13_20295: ABC transporter permease subunit [K13890]
* gsiC (K6K13_07675): glutathione ABC transporter permease GsiC [K13890]
* K6K13_20300: ABC transporter permease subunit [K13891]
* gsiD (K6K13_07680): glutathione ABC transporter permease GsiD [K13891]
* K6K13_20285: ABC transporter ATP-binding protein [K13892]
* K6K13_07665: dipeptide ABC transporter ATP-binding protein [K13892]
* K6K13_18525: extracellular solute-binding protein [K13893]
* K6K13_08090: extracellular solute-binding protein [K13893]
* yejB (K6K13_18530): microcin C ABC transporter permease YejB [K13894]
* K6K13_08085: microcin C ABC transporter permease YejB [K13894]
* K6K13_18535: ABC transporter permease [K13895]
* K6K13_08080: ABC transporter permease subunit [K13895]
* K6K13_18540: dipeptide ABC transporter ATP-binding protein [K13896]
* yejF (K6K13_08075): microcin C ABC transporter ATP-binding protein YejF [K13896]
* fhuD (K6K13_15700): Fe(3+)-hydroxamate ABC transporter substrate-binding protein FhuD [K23227]
* fhuD (K6K13_03455): Fe(3+)-hydroxamate ABC transporter substrate-binding protein FhuD [K23227]
* fhuB (K6K13_15695): Fe(3+)-hydroxamate ABC transporter permease FhuB [K23228]
* fhuB (K6K13_03460): Fe(3+)-hydroxamate ABC transporter permease FhuB [K23228]
* fhuC (K6K13_15705): Fe3+-hydroxamate ABC transporter ATP-binding protein FhuC [K10829; EC 7.2.2.16]
* btuF (K6K13_15655): vitamin B12 ABC transporter substrate-binding protein BtuF [K06858]
* btuC (K6K13_12650): vitamin B12 ABC transporter permease BtuC [K06073]
* btuD (K6K13_12640): vitamin B12 ABC transporter ATP-binding protein BtuD [K06074; EC 7.6.2.8]
* znuB (K6K13_11545): zinc ABC transporter permease subunit ZnuB [K09816]
* znuC (K6K13_11540): zinc ABC transporter ATP-binding protein ZnuC [K09817; EC 7.2.2.20]
* K6K13_10700: metal ABC transporter substrate-binding protein [K11604]
* yfeC (K6K13_10710): iron/manganese ABC transporter permease subunit YfeC [K11605]
* K6K13_10715: metal ABC transporter permease [K11606]
* K6K13_10705: manganese/iron ABC transporter ATP-binding protein [K11607]
* lolE (K6K13_12665): lipoprotein-releasing ABC transporter permease subunit LolE [K09808]
* lolC (K6K13_12675): lipoprotein-releasing ABC transporter permease subunit LolC [K09808]
* lolD (K6K13_12670): lipoprotein-releasing ABC transporter ATP-binding protein LolD [K09810; EC 7.6.2.-]
* lptF (K6K13_01725): LPS export ABC transporter permease LptF [K07091]
* lptG (K6K13_01730): LPS export ABC transporter permease LptG [K11720]
* lptB (K6K13_01270): LPS export ABC transporter ATP-binding protein [K06861; EC 7.5.2.5]
* ftsX (K6K13_00510): permease-like cell division protein FtsX [K09811]
* ftsE (K6K13_00505): cell division ATP-binding protein FtsE [K09812]
* K6K13_09640: ABC transporter ATP-binding protein/permease [K14698; EC 7.-.-.-]
* K6K13_09645: ABC transporter ATP-binding protein/permease [K14699; EC 7.-.-.-]
* msbA (K6K13_11895): lipid A ABC transporter ATP-binding protein/permease MsbA [K11085; EC 7.5.2.6]
* K6K13_05610: SmdA family multidrug ABC transporter permease/ATP-binding protein [K18889]
* K6K13_01860: peptidase domain-containing ABC transporter [K13409]
* K6K13_15480: type I secretion system permease/ATPase [K12541]
* cydC (K6K13_12395): cysteine/glutathione ABC transporter ATP-binding protein/permease CydC [K16012]
* cydD (K6K13_12390): cysteine/glutathione ABC transporter permease/ATP-binding protein CydD [K16013]
* K6K13_04315: MacB family efflux pump subunit [K05685; EC 7.6.2.-]
* K6K13_14590: ABC transporter ATP-binding protein/permease [K02471]
* K6K13_04290: ABC transporter ATP-binding protein/permease [K02471]

The pathway described above: ABC transporters - Symbiopectobacterium purcellii
KEGG pathway sym02010
Class: Environmental Information Processing > Membrane transport

The ATP-binding cassette (ABC) transporters form one of the largest known protein families, and are widespread in bacteria, archaea, and eukaryotes. They couple ATP hydrolysis to active transport of a wide variety of substrates such as ions, sugars, lipids, sterols, peptides, proteins, and drugs. The structure of a prokaryotic ABC transporter usually consists of three components; typically two integral membrane proteins each having six transmembrane segments, two peripheral proteins that bind and hydrolyze ATP, and a periplasmic (or lipoprotein) substrate-binding protein. Many of the genes for the three components form operons as in fact observed in many bacterial and archaeal genomes. On the other hand, in a typical eukaryotic ABC transporter, the membrane spanning protein and the ATP-binding protein are fused, forming a multi-domain protein with the membrane-spanning domain (MSD) and the nucleotide-binding domain (NBD).
